MapMan bin: Lipid metabolism > phytosterol biosynthesis > plant sterol pathway > sterol C-24 methyltransferase
Species: Spirodela polyrhiza
Database: MapMan bin assignment (PLAZA 5.0)
Identifier: 5.5.1.1
Parent bin: Lipid metabolism > phytosterol biosynthesis > plant sterol pathway

Genes assigned to this bin (2):
- Spipo2G0072400
- Spipo1G0071500
